7-cyano-7-deazaguanine biosynthesis in Gluconobacter roseus NBRC 3990

Class: Purine metabolism. Proteins placed by automatic annotation (unreviewed entries).

Member: 6-carboxytetrahydropterin synthase (EC 4.1.2.50). Genes: GRO01_02420 (A0A4Y3M3K3)
  7,8-dihydroneopterin 3'-triphosphate + H2O = 6-carboxy-5,6,7,8-tetrahydropterin + triphosphate + acetaldehyde + 2 H(+) [RHEA:27966]
Member: 7-carboxy-7-deazaguanine synthase (EC 4.3.99.3). Genes: queE (GRO01_02440, A0A4Y3M5N2)
  6-carboxy-5,6,7,8-tetrahydropterin + H(+) = 7-carboxy-7-carbaguanine + NH4(+) [RHEA:27974]
Member: 7-cyano-7-deazaguanine synthase (EC 6.3.4.20). Genes: queC (GRO01_02430, A0A4Y3M2R7)
  7-carboxy-7-carbaguanine + NH4(+) + 2 ATP = 7-cyano-7-carbaguanine + 2 AMP + 2 diphosphate + 2 H(+) [RHEA:27982]
